Organism: Zunongwangia profunda SM-A87, genome GCF_000023465.1 (Bacteroidota); 6 of 7 orthologous groups of one pathway present.

- NqrA, Na+-transporting NADH:ubiquinone oxidoreductase, subunit NqrA (COG1726; EC 7.2.1.1): ZPR_RS04555 (WP_013070447.1, 448 aa)
  a ubiquinone + n Na(+)(in) + NADH + H(+) = a ubiquinol + n Na(+)(out) + NAD(+)
- NqrB, Na+-transporting NADH:ubiquinone oxidoreductase, subunit NqrB (COG1805; EC 7.2.1.1): ZPR_RS04560 (WP_013070448.1, 394 aa)
  a ubiquinone + n Na(+)(in) + NADH + H(+) = a ubiquinol + n Na(+)(out) + NAD(+)
- NqrC, Na+-transporting NADH:ubiquinone oxidoreductase, subunit NqrC (COG2869; EC 7.2.1.1): ZPR_RS04565 (WP_013070449.1, 247 aa)
  a ubiquinone + n Na(+)(in) + NADH + H(+) = a ubiquinol + n Na(+)(out) + NAD(+)
- NqrD, Na+-transporting NADH:ubiquinone oxidoreductase, subunit NqrD (COG1347; EC 7.2.1.1): ZPR_RS04570 (WP_013070450.1, 252 aa)
  a ubiquinone + n Na(+)(in) + NADH + H(+) = a ubiquinol + n Na(+)(out) + NAD(+)
- NqrE, Na+-transporting NADH:ubiquinone oxidoreductase, subunit NqrE (COG2209; EC 7.2.1.1): ZPR_RS04575 (WP_013070451.1, 204 aa)
  a ubiquinone + n Na(+)(in) + NADH + H(+) = a ubiquinol + n Na(+)(out) + NAD(+)
- NqrF, Na+-transporting NADH:ubiquinone oxidoreductase, subunit NqrF (COG2871; EC 7.2.1.1): ZPR_RS04580 (WP_013070452.1, 428 aa)
  a ubiquinone + n Na(+)(in) + NADH + H(+) = a ubiquinol + n Na(+)(out) + NAD(+)
Not found in this genome: NqrM (COG2991)

Pathway or system: Na+-translocating NADH dehydrogenase.
